Secondary metabolism

Organism: Oryza minuta
Source: Plant Reactome R-OMI-2744344; GO: secondary metabolite biosynthetic process (GO:0044550)

Inferred computationally, by protein orthology, from the curated rice pathway; names of forms and residue numbers follow that pathway's proteins.

Part of: Metabolism and regulation
Child pathways:
- 13-LOX and 13-HPL pathway
- Anthocyanin biosynthesis (delphinidin 3-O-glucoside)
- Anthocyanin biosynthesis (pelargonidin 3-O-glucoside, cyanidin 3-O-glucoside)
- Calystegine biosynthesis
- Capsidiol biosynthesis
- Carotenoid biosynthesis
- Coumarin biosynthesis (via 2-coumarate)
- Crocetin biosynthesis
- Divinyl ether biosynthesis II (13-LOX)
- Ent-kaurene biosynthesis
- Flavonoid biosynthesis
- Galactosylcyclitol biosynthesis
- Gentiodelphin biosynthesis
- Geranylgeranyldiphosphate biosynthesis II (plastidic)
- Hydroxycinnamic acid serotonin amides biosynthesis
- Kievitone biosynthesis
- Lactucaxanthin biosynthesis
- Leucodelphinidin biosynthesis
- Leucopelargonidin and leucocyanidin biosynthesis
- Linear furanocoumarin biosynthesis
- Maackiain biosynthesis
- Medicarpin biosynthesis
- Mevalonate pathway
- Momilactone biosynthesis
- Monoterpene biosynthesis
- Myo-inositol biosynthesis
- Oleoresin monoterpene volatiles biosynthesis
- Oleoresin sesquiterpene volatiles biosynthesis
- Oryzalexin A-F biosynthesis
- Oryzalexin S biosynthesis
- Oryzalide A biosynthesis
- Phenylpropanoid biosynthesis, initial reactions
- Phenylpropanoid biosynthesis
- Phytic acid biosynthesis
- Phytyl-PP biosynthesis
- Pinobanksin biosynthesis
- Polyisoprenoid biosynthesis
- Salicylate biosynthesis
- Secologanin and strictosidine biosynthesis
- Sterol biosynthesis
- Suberin biosynthesis
- Tricin biosynthesis
- UDP-N-acetylgalactosamine biosynthesis
- Wighteone and luteone biosynthesis

Members (sub-pathways included) (338): MiLcomp100422_c0_seq1, MiLcomp100495_c0_seq1, MiLcomp101664_c0_seq1, MiLcomp106125_c0_seq1, MiLcomp107133_c0_seq1, MiLcomp107133_c0_seq2, MiLcomp107930_c0_seq1, MiLcomp107930_c0_seq2, MiLcomp109318_c0_seq1, MiLcomp110650_c1_seq1, MiLcomp110774_c0_seq1, MiLcomp112956_c0_seq1, MiLcomp112956_c0_seq2, MiLcomp112956_c0_seq4, MiLcomp113957_c0_seq1, MiLcomp114025_c0_seq1, MiLcomp114528_c0_seq1, MiLcomp114617_c0_seq2, MiLcomp114828_c0_seq1, MiLcomp114828_c0_seq2, MiLcomp115492_c1_seq1, MiLcomp115492_c1_seq2, MiLcomp116613_c0_seq1, MiLcomp116696_c0_seq1, MiLcomp116968_c0_seq1, MiLcomp118085_c0_seq1, MiLcomp119849_c0_seq1, MiLcomp120342_c0_seq1, MiLcomp120412_c0_seq1, MiLcomp121358_c0_seq1, MiLcomp121358_c0_seq2, MiLcomp122412_c0_seq4, MiLcomp122704_c0_seq1, MiLcomp123185_c0_seq2, MiLcomp123378_c0_seq1, MiLcomp123378_c0_seq2, MiLcomp123587_c0_seq1, MiLcomp123727_c0_seq1, MiLcomp123735_c0_seq1, MiLcomp124788_c0_seq1, MiLcomp124788_c0_seq2, MiLcomp125571_c0_seq1, MiLcomp125622_c0_seq1, MiLcomp125795_c0_seq1, MiLcomp125795_c0_seq2, MiLcomp125983_c0_seq2, MiLcomp126279_c0_seq1, MiLcomp126279_c0_seq2, MiLcomp126699_c0_seq1, MiLcomp126825_c0_seq1, MiLcomp128094_c0_seq1, MiLcomp128276_c0_seq2, MiLcomp128977_c0_seq1, MiLcomp129608_c0_seq1, MiLcomp129608_c0_seq2, MiLcomp129608_c0_seq3, MiLcomp129608_c0_seq4, MiLcomp129802_c0_seq1, MiLcomp129802_c0_seq2, MiLcomp130181_c0_seq1, MiLcomp130374_c0_seq1, MiLcomp130412_c0_seq3, MiLcomp130412_c0_seq4, MiLcomp130614_c0_seq3, MiLcomp130614_c0_seq5, MiLcomp130691_c0_seq1, MiLcomp130691_c0_seq2, MiLcomp131333_c0_seq4, MiLcomp131333_c0_seq5, MiLcomp131373_c0_seq1, MiLcomp131478_c0_seq1, MiLcomp131634_c0_seq1, MiLcomp131634_c0_seq2, MiLcomp131634_c0_seq3, MiLcomp131634_c0_seq4, MiLcomp131634_c0_seq5, MiLcomp132260_c0_seq1, MiLcomp132353_c0_seq1, MiLcomp132633_c0_seq1, MiLcomp132888_c0_seq12, MiLcomp132888_c0_seq14, MiLcomp132888_c0_seq7, MiLcomp133049_c0_seq1, MiLcomp133049_c0_seq2, MiLcomp133049_c0_seq3, MiLcomp133049_c0_seq4, MiLcomp133049_c0_seq5, MiLcomp133049_c0_seq6, MiLcomp133049_c0_seq7, MiLcomp133049_c0_seq8, MiLcomp133465_c1_seq1, MiLcomp133465_c1_seq2, MiLcomp133465_c1_seq4, MiLcomp133511_c0_seq1, MiLcomp133830_c0_seq1, MiLcomp133838_c0_seq1, MiLcomp133954_c0_seq1, MiLcomp133954_c0_seq10, MiLcomp133954_c0_seq11, MiLcomp133954_c0_seq2, MiLcomp133954_c0_seq3, MiLcomp133954_c0_seq4, MiLcomp133954_c0_seq5, MiLcomp133954_c0_seq6, MiLcomp133954_c0_seq7, MiLcomp133954_c0_seq8, MiLcomp133954_c0_seq9, MiLcomp134408_c0_seq1, MiLcomp134629_c0_seq1, MiLcomp134669_c0_seq1, MiLcomp134769_c0_seq1, MiLcomp134769_c0_seq2, MiLcomp134769_c0_seq3, MiLcomp134925_c0_seq1, MiLcomp134925_c0_seq3, MiLcomp135192_c0_seq1, MiLcomp135192_c0_seq2, MiLcomp135535_c0_seq1, MiLcomp135581_c0_seq1, MiLcomp135623_c0_seq1, MiLcomp135626_c0_seq1, MiLcomp135626_c0_seq2, MiLcomp135665_c0_seq2, MiLcomp135665_c0_seq3, MiLcomp135683_c0_seq1, MiLcomp135683_c0_seq10, MiLcomp135683_c0_seq11, MiLcomp135683_c0_seq12, MiLcomp135683_c0_seq16, MiLcomp135683_c0_seq17, MiLcomp135683_c0_seq18, MiLcomp135683_c0_seq2, MiLcomp135683_c0_seq3, MiLcomp135683_c0_seq4, MiLcomp135683_c0_seq5, MiLcomp135683_c0_seq6, MiLcomp135683_c0_seq7, MiLcomp135683_c0_seq8, MiLcomp135683_c0_seq9, MiLcomp135781_c0_seq1, MiLcomp135781_c0_seq2, MiLcomp135813_c0_seq1, MiLcomp135857_c0_seq1, MiLcomp135934_c0_seq1, MiLcomp136017_c0_seq3, MiLcomp136100_c0_seq1, MiLcomp136594_c0_seq1, MiLcomp136647_c0_seq1, MiLcomp136730_c0_seq1, MiLcomp137487_c0_seq1, MiLcomp137579_c0_seq1, MiLcomp137870_c0_seq1, MiLcomp137870_c0_seq2, MiLcomp137870_c0_seq3, MiLcomp137870_c0_seq4, MiLcomp137870_c0_seq5, MiLcomp137870_c0_seq6, MiLcomp137937_c0_seq3, MiLcomp137984_c0_seq1, MiLcomp137984_c0_seq2, MiLcomp137984_c0_seq3, MiLcomp137984_c0_seq4, MiLcomp137984_c0_seq5, MiLcomp137984_c0_seq6, MiLcomp137984_c0_seq7, MiLcomp137984_c0_seq8, MiLcomp138144_c0_seq1, MiLcomp138339_c0_seq1, MiLcomp138339_c0_seq2, MiLcomp138391_c1_seq1, MiLcomp138391_c1_seq2, MiLcomp138557_c0_seq1, MiLcomp138688_c0_seq1, MiLcomp138706_c0_seq1, MiLcomp138783_c0_seq1, MiLcomp138958_c0_seq1, MiLcomp138958_c0_seq10, MiLcomp138958_c0_seq11, MiLcomp138958_c0_seq2, MiLcomp138958_c0_seq3, MiLcomp138958_c0_seq4, MiLcomp138958_c0_seq5, MiLcomp138958_c0_seq6, MiLcomp138958_c0_seq7, MiLcomp138958_c0_seq8, MiLcomp139065_c0_seq1, MiLcomp139065_c0_seq2, MiLcomp139120_c1_seq1, MiLcomp139120_c1_seq2, MiLcomp139226_c0_seq3, MiLcomp139226_c0_seq4, MiLcomp139226_c0_seq5, MiLcomp139226_c0_seq6, MiLcomp139226_c0_seq7, MiLcomp139353_c0_seq1, MiLcomp139594_c0_seq1, MiLcomp139594_c0_seq2, MiLcomp139594_c0_seq3, MiLcomp139594_c0_seq4, MiLcomp139594_c0_seq5, MiLcomp139594_c0_seq6, MiLcomp139693_c0_seq1, MiLcomp139693_c0_seq2, MiLcomp139694_c0_seq1, MiLcomp139694_c0_seq2, MiLcomp139694_c0_seq3, MiLcomp139695_c1_seq1, MiLcomp139695_c1_seq2, MiLcomp139772_c0_seq1, MiLcomp139772_c0_seq2, MiLcomp139777_c0_seq1, MiLcomp139777_c0_seq2, MiLcomp139777_c0_seq3, MiLcomp139777_c0_seq4, MiLcomp140157_c0_seq1, MiLcomp140281_c0_seq1, MiLcomp140281_c0_seq2, MiLcomp140306_c0_seq1, MiLcomp140392_c0_seq1, MiLcomp140392_c0_seq2, MiLcomp140708_c0_seq1, MiLcomp140708_c0_seq10, MiLcomp140708_c0_seq11, MiLcomp140708_c0_seq14, MiLcomp140708_c0_seq15, MiLcomp140708_c0_seq16, MiLcomp140708_c0_seq2, MiLcomp140708_c0_seq3, MiLcomp140708_c0_seq5, MiLcomp140708_c0_seq7, MiLcomp140708_c0_seq8, MiLcomp140708_c0_seq9, MiLcomp140879_c0_seq1, MiLcomp140879_c0_seq2, MiLcomp140879_c0_seq3, MiLcomp141075_c0_seq1, MiLcomp141075_c0_seq2, MiLcomp141075_c0_seq4, MiLcomp141511_c0_seq1, MiLcomp141511_c0_seq2, MiLcomp141525_c0_seq1, MiLcomp141525_c0_seq2, MiLcomp141525_c0_seq5, MiLcomp141914_c0_seq1, MiLcomp142042_c0_seq1, MiLcomp142042_c0_seq2, MiLcomp142042_c0_seq3, MiLcomp142042_c0_seq4, MiLcomp142278_c0_seq3, MiLcomp142278_c0_seq4, MiLcomp142448_c1_seq1, MiLcomp142554_c1_seq10, MiLcomp142554_c1_seq11, MiLcomp142554_c1_seq12, MiLcomp142554_c1_seq13, MiLcomp142554_c1_seq14, MiLcomp142554_c1_seq15, MiLcomp142554_c1_seq16, MiLcomp142554_c1_seq17, MiLcomp142554_c1_seq18, MiLcomp142554_c1_seq19, MiLcomp142554_c1_seq20, MiLcomp142554_c1_seq21, MiLcomp142554_c1_seq22, MiLcomp142554_c1_seq23, MiLcomp142554_c1_seq24, MiLcomp142554_c1_seq28, MiLcomp142554_c1_seq3, MiLcomp142554_c1_seq31, MiLcomp142554_c1_seq32, MiLcomp142554_c1_seq33, MiLcomp142554_c1_seq4, MiLcomp142554_c1_seq5, MiLcomp142554_c1_seq6, MiLcomp142554_c1_seq7, MiLcomp142554_c1_seq8, MiLcomp142554_c1_seq9, MiLcomp142654_c0_seq2, MiLcomp142749_c0_seq1, MiLcomp142749_c0_seq11, MiLcomp142749_c0_seq2, MiLcomp142749_c0_seq3, MiLcomp142749_c0_seq4, MiLcomp142749_c0_seq5, MiLcomp142749_c0_seq6, MiLcomp142749_c0_seq7, MiLcomp142749_c0_seq8, MiLcomp142753_c0_seq1, MiLcomp142753_c0_seq2, MiLcomp142753_c0_seq3, MiLcomp142753_c0_seq4, MiLcomp142754_c1_seq1, MiLcomp142962_c1_seq1, MiLcomp142993_c0_seq1, MiLcomp142993_c0_seq2, MiLcomp143090_c2_seq9, MiLcomp143587_c1_seq3, MiLcomp143587_c1_seq5, MiLcomp143628_c0_seq1, MiLcomp143628_c0_seq2, MiLcomp143628_c0_seq3, MiLcomp143628_c0_seq4, MiLcomp143643_c0_seq4, MiLcomp143643_c0_seq5, MiLcomp143650_c0_seq2, MiLcomp143650_c0_seq8, MiLcomp143706_c0_seq1, MiLcomp143706_c0_seq2, MiLcomp143706_c0_seq3, MiLcomp143706_c0_seq4, MiLcomp143706_c0_seq5, MiLcomp143706_c0_seq6, MiLcomp143706_c0_seq7, MiLcomp145066_c0_seq1, MiLcomp19612_c0_seq1, MiLcomp2123706_c0_seq1, MiLcomp2281194_c0_seq1, MiLcomp240196_c0_seq1, MiLcomp3086053_c0_seq1, MiLcomp3729_c0_seq1, MiLcomp5067051_c0_seq1, MiLcomp52333_c0_seq1, MiLcomp54952_c0_seq1, MiLcomp56720_c0_seq1, MiLcomp56720_c0_seq2, MiLcomp72044_c0_seq1, MiLcomp74580_c0_seq1, MiLcomp8074_c0_seq1, MiLcomp84784_c0_seq1, MiLcomp84784_c0_seq2, MiLcomp88344_c0_seq1, MiLcomp88504_c0_seq1, MiLcomp88504_c0_seq2, MiLcomp91518_c0_seq1, MiLcomp95238_c0_seq1, MiLcomp95937_c0_seq1, MiLcomp97039_c0_seq1, MiLcomp97206_c0_seq1